Pathway: SNARE interactions in vesicular transport - Mizuhopecten yessoensis (Yesso scallop)
KEGG pathway myi04130
Organism: Mizuhopecten yessoensis (Yesso scallop) (Eukaryotes > Animals > other Protostomes > Mollusks)
Genes are placed on KEGG's reference pathway by orthology. The organism may not use every step.
Class: Genetic Information Processing > Folding, sorting and degradation

Interactions and regulation (reference wiring, genes placed by orthology):
110464241 [VAMP2]/110450062 [VAMP3] activates 110459126 [STX1A]/110444990 [STX1A].
110449027 [VAMP4]/110465909 [VAMP4] activates 110459126 [STX1A]/110444990 [STX1A].
110449027 [VAMP4]/110465909 [VAMP4] activates the complex of 110446296 [STX16] + 110467409 [STX6] + 110446547 [VTI1]/110466082 [VTI1].
110442656 [YKT6] activates the complex of 110446547 [VTI1]/110466082 [VTI1] + 110453004 [STX8] + 110453705 [STX7]/110445149 [STX7].
110454791 [BET1]/110440292 [BET1] activates the complex of 110447585 [SEC22] + 110450898 [GOSR2] + 110463509 [STX5].
110447585 [SEC22] activates the complex of 110466459 [SEC20] + 110440912 [USE1]/110453097 [USE1]/110444382 [USE1] + 110451718 [STX18].

Genes:
110459126: syntaxin-1A-like [K04560]
110444990: syntaxin isoform X1 [K04560]
110453705: syntaxin-7-like [K08488]
110445149: syntaxin-7-like isoform X1 [K08488]
110446296: syntaxin-16-like [K08489]
110463509: syntaxin-5-like [K08490]
110459315: syntaxin-17-like isoform X1 [K08491]
110451718: syntaxin-18-like [K08492]
110446547: vesicle transport through interaction with t-SNAREs homolog 1A-like [K08493]
110466082: vesicle transport through interaction with t-SNAREs homolog 1B-like [K08493]
110464031: Golgi SNAP receptor complex member 1-like isoform X1 [K08495]
110450898: Golgi SNAP receptor complex member 2-like [K08496]
110466459: vesicle transport protein SEC20-like [K08497]
110467409: syntaxin-6-like [K08498]
110453004: syntaxin-8-like [K08501]
110454791: BET1-like protein [K08504]
110440292: BET1 homolog [K08504]
110440912: vesicle transport protein USE1-like [K08507]
110453097: vesicle transport protein USE1-like [K08507]
110444382: vesicle transport protein USE1-like [K08507]
110455563: synaptosomal-associated protein 29-like [K08509]
110464241: vesicle-associated membrane protein 3-like [K13504]
110450062: vesicle-associated membrane protein 3-like isoform X1 [K13505]
110449027: vesicle-associated membrane protein 4-like isoform X1 [K08513]
110465909: vesicle-associated membrane protein 3-like isoform X1 [K08513]
110466982: vesicle-associated membrane protein 7-like [K08515]
110448901: vesicle-associated membrane protein 711-like [K08515]
110443202: uncharacterized protein LOC110443202 [K08515]
110442656: synaptobrevin homolog YKT6-like [K08516]
110447585: vesicle-trafficking protein SEC22b-like [K08517]
